L-leucine biosynthesis in Ferrimonas aestuarii

Class: Amino-acid biosynthesis. Proteins placed by automatic annotation (unreviewed entries).

Sub-pathway: L-leucine from 3-methyl-2-oxobutanoate
Step 1 of 4: 2-isopropylmalate synthase (EC 2.3.3.13). Genes: leuA (FCL42_08020, A0A4U1BP59)
  3-methyl-2-oxobutanoate + acetyl-CoA + H2O = (2S)-2-isopropylmalate + CoA + H(+) [RHEA:21524]
Step 2 of 4: 3-isopropylmalate dehydratase (EC 4.2.1.33). Genes: leuD (FCL42_08005, A0A4U1BPL4), leuC (FCL42_08010, A0A4U1BRT9)
  (2R,3S)-3-isopropylmalate = (2S)-2-isopropylmalate [RHEA:32287]
Step 3 of 4: 3-isopropylmalate dehydrogenase (EC 1.1.1.85). Genes: leuB (FCL42_08015, A0A4U1BQA1)
  (2R,3S)-3-isopropylmalate + NAD(+) = 4-methyl-2-oxopentanoate + CO2 + NADH [RHEA:32271]
Step 4 of 4: branched-chain-amino-acid transaminase (EC 2.6.1.42). Genes: ilvE (FCL42_08305, A0A4V5NWA9)
  L-leucine + 2-oxoglutarate = 4-methyl-2-oxopentanoate + L-glutamate [RHEA:18321]
  L-isoleucine + 2-oxoglutarate = (S)-3-methyl-2-oxopentanoate + L-glutamate [RHEA:24801]
  L-valine + 2-oxoglutarate = 3-methyl-2-oxobutanoate + L-glutamate [RHEA:24813]
